Organism: Salipiger mucosus DSM 16094. Proteins placed by automatic annotation (unreviewed entries).

Sub-pathway: L-alanine and anthranilate from L-kynurenine
Step 1 of 1: kynureninase (EC 3.7.1.3). Genes: kynU (Salmuc_05108, S9QP44)
  L-kynurenine + H2O = anthranilate + L-alanine + H(+) [RHEA:16813]
  3-hydroxy-L-kynurenine + H2O = 3-hydroxyanthranilate + L-alanine + H(+) [RHEA:25143]

Pathway: L-kynurenine degradation (amino-acid degradation) in Salipiger mucosus DSM 16094.
